Lj1g3v0513130 targets (part 2 of 3)
Lotus japonicus, PlantRegMap

Method: promoter scan with the factor's binding motif, no further support

Genes with the motif in their promoter, continued:
Lj1g3v0796420, Lj1g3v0806450, Lj1g3v0808650, Lj1g3v0809820, Lj1g3v0841190, Lj1g3v0841430, Lj1g3v0841690, Lj1g3v0861780, Lj1g3v0862930, Lj1g3v0872960, Lj1g3v0874250, Lj1g3v0886550, Lj1g3v0887590, Lj1g3v0898710, Lj1g3v0898890, Lj1g3v0899930, Lj1g3v0900950, Lj1g3v0913160, Lj1g3v0948570, Lj1g3v0968910, Lj1g3v0969940, Lj1g3v0969960, Lj1g3v0984190, Lj1g3v0984410, Lj1g3v1008860,
Lj1g3v1031190, Lj1g3v1049410, Lj1g3v1049420, Lj1g3v1076690, Lj1g3v1076700, Lj1g3v1078900, Lj1g3v1078910, Lj1g3v1079100, Lj1g3v1090900, Lj1g3v1091230, Lj1g3v1091350, Lj1g3v1091360, Lj1g3v1091400, Lj1g3v1091410, Lj1g3v1112800, Lj1g3v1112870, Lj1g3v1113890, Lj1g3v1113900, Lj1g3v1134010, Lj1g3v1136230, Lj1g3v1183350, Lj1g3v1183450, Lj1g3v1183510, Lj1g3v1183520, Lj1g3v1205670,
Lj1g3v1205680, Lj1g3v1218940, Lj1g3v1219040, Lj1g3v1221310, Lj1g3v1222510, Lj1g3v1222580, Lj1g3v1275930, Lj1g3v1289060, Lj1g3v1289200, Lj1g3v1290370, Lj1g3v1290510, Lj1g3v1290530, Lj1g3v1318260, Lj1g3v1353700, Lj1g3v1356810, Lj1g3v1362110, Lj1g3v1363240, Lj1g3v1363270, Lj1g3v1363330, Lj1g3v1363380, Lj1g3v1364450, Lj1g3v1374560, Lj1g3v1376630, Lj1g3v1378690, Lj1g3v1378700,
Lj1g3v1380800, Lj1g3v1380810, Lj1g3v1380880, Lj1g3v1384110, Lj1g3v1385210, Lj1g3v1385220, Lj1g3v1385240, Lj1g3v1386430, Lj1g3v1386480, Lj1g3v1386520, Lj1g3v1386970, Lj1g3v1386980, Lj1g3v1421330, Lj1g3v1441390, Lj1g3v1442430, Lj1g3v1442480, Lj1g3v1442810, Lj1g3v1454040, Lj1g3v1454050, Lj1g3v1479520, Lj1g3v1479630, Lj1g3v1481670, Lj1g3v1486320, Lj1g3v1502550, Lj1g3v1502560,
Lj1g3v1513630, Lj1g3v1515830, Lj1g3v1525990, Lj1g3v1526020, Lj1g3v1526130, Lj1g3v1526140, Lj1g3v1526260, Lj1g3v1526290, Lj1g3v1527570, Lj1g3v1548780, Lj1g3v1548800, Lj1g3v1548810, Lj1g3v1548900, Lj1g3v1548910, Lj1g3v1548940, Lj1g3v1598100, Lj1g3v1603220, Lj1g3v1615300, Lj1g3v1638570, Lj1g3v1638610, Lj1g3v1638630, Lj1g3v1650110, Lj1g3v1650240, Lj1g3v1661370, Lj1g3v1663420,
Lj1g3v1686660, Lj1g3v1697850, Lj1g3v1697870, Lj1g3v1697880, Lj1g3v1698940, Lj1g3v1719010, Lj1g3v1720160, Lj1g3v1732310, Lj1g3v1732320, Lj1g3v1767770, Lj1g3v1768980, Lj1g3v1781090, Lj1g3v1785810, Lj1g3v1786050, Lj1g3v1786310, Lj1g3v1786390, Lj1g3v1787810, Lj1g3v1787910, Lj1g3v1788140, Lj1g3v1788290, Lj1g3v1788400, Lj1g3v1798530, Lj1g3v1798700, Lj1g3v1798780, Lj1g3v1798820,
Lj1g3v1808880, Lj1g3v1809970, Lj1g3v1814280, Lj1g3v1815360, Lj1g3v1815490, Lj1g3v1818780, Lj1g3v1818790, Lj1g3v1820890, Lj1g3v1820930, Lj1g3v1820990, Lj1g3v1821070, Lj1g3v1841200, Lj1g3v1852290, Lj1g3v1900600, Lj1g3v1911700, Lj1g3v1911770, Lj1g3v1915000, Lj1g3v1931320, Lj1g3v1931360, Lj1g3v1931370, Lj1g3v1932730, Lj1g3v1943870, Lj1g3v1965180, Lj1g3v1966210, Lj1g3v1966230,
Lj1g3v1966240, Lj1g3v1967290, Lj1g3v1991530, Lj1g3v1991610, Lj1g3v2012930, Lj1g3v2035180, Lj1g3v2035180.4, Lj1g3v2035200, Lj1g3v2035210, Lj1g3v2035220, Lj1g3v2035230, Lj1g3v2063080, Lj1g3v2063230, Lj1g3v2092130, Lj1g3v2092150, Lj1g3v2095530, Lj1g3v2095570, Lj1g3v2095720, Lj1g3v2095740, Lj1g3v2095810, Lj1g3v2095980, Lj1g3v2096020, Lj1g3v2100400, Lj1g3v2110440, Lj1g3v2114740,
Lj1g3v2124780, Lj1g3v2124800, Lj1g3v2124810, Lj1g3v2125950, Lj1g3v2125960, Lj1g3v2126100, Lj1g3v2127320, Lj1g3v2139690, Lj1g3v2139720, Lj1g3v2140840, Lj1g3v2140870, Lj1g3v2141080, Lj1g3v2141110, Lj1g3v2143330, Lj1g3v2153390, Lj1g3v2155480, Lj1g3v2156620, Lj1g3v2156630, Lj1g3v2162750, Lj1g3v2172860, Lj1g3v2173090, Lj1g3v2184150, Lj1g3v2215390, Lj1g3v2216400, Lj1g3v2216430,
Lj1g3v2216440, Lj1g3v2228480, Lj1g3v2251590, Lj1g3v2253690, Lj1g3v2264770, Lj1g3v2264930, Lj1g3v2267150, Lj1g3v2267160, Lj1g3v2267270, Lj1g3v2279600, Lj1g3v2295230, Lj1g3v2296350, Lj1g3v2296500, Lj1g3v2300710, Lj1g3v2313130, Lj1g3v2315310, Lj1g3v2315350, Lj1g3v2325480, Lj1g3v2326650, Lj1g3v2326670, Lj1g3v2326720, Lj1g3v2326730, Lj1g3v2327890, Lj1g3v2338920, Lj1g3v2358970,
Lj1g3v2358990, Lj1g3v2359000, Lj1g3v2359030, Lj1g3v2371110, Lj1g3v2372130, Lj1g3v2372300, Lj1g3v2372360, Lj1g3v2373550, Lj1g3v2375860, Lj1g3v2376920, Lj1g3v2393290, Lj1g3v2415470, Lj1g3v2416570, Lj1g3v2417640, Lj1g3v2461220, Lj1g3v2471250, Lj1g3v2471270, Lj1g3v2471280, Lj1g3v2533760, Lj1g3v2533790, Lj1g3v2534860, Lj1g3v2535040, Lj1g3v2536050, Lj1g3v2570530, Lj1g3v2570540,
Lj1g3v2570550, Lj1g3v2580730, Lj1g3v2580790, Lj1g3v2581030, Lj1g3v2581040, Lj1g3v2596960, Lj1g3v2608080, Lj1g3v2609210, Lj1g3v2609230, Lj1g3v2611340, Lj1g3v2611500, Lj1g3v2611510, Lj1g3v2623730, Lj1g3v2623790, Lj1g3v2624840, Lj1g3v2625970, Lj1g3v2626010, Lj1g3v2626020, Lj1g3v2626030, Lj1g3v2626080, Lj1g3v2626120, Lj1g3v2626130, Lj1g3v2626140, Lj1g3v2629790, Lj1g3v2631940,
Lj1g3v2631950, Lj1g3v2632960, Lj1g3v2646160, Lj1g3v2661410, Lj1g3v2682520, Lj1g3v2742300, Lj1g3v2752310, Lj1g3v2762480, Lj1g3v2807730, Lj1g3v2807750, Lj1g3v2807880, Lj1g3v2808020, Lj1g3v2809190, Lj1g3v2809400, Lj1g3v2811630, Lj1g3v2841320, Lj1g3v2872790, Lj1g3v2883850, Lj1g3v2893960, Lj1g3v2894980, Lj1g3v2896060, Lj1g3v2896230, Lj1g3v2898440, Lj1g3v2921620, Lj1g3v2923130,
Lj1g3v2925250, Lj1g3v2939620, Lj1g3v2941760, Lj1g3v2941910, Lj1g3v2942070, Lj1g3v2942220, Lj1g3v2942230, Lj1g3v2965860, Lj1g3v2979150, Lj1g3v2979210, Lj1g3v2979280, Lj1g3v2994490, Lj1g3v2996640, Lj1g3v2996680, Lj1g3v3007730, Lj1g3v3021190, Lj1g3v3021200, Lj1g3v3023510, Lj1g3v3023890, Lj1g3v3023900, Lj1g3v3023910, Lj1g3v3027220, Lj1g3v3029350, Lj1g3v3053650, Lj1g3v3064070,
Lj1g3v3074090, Lj1g3v3078230, Lj1g3v3091530, Lj1g3v3101610, Lj1g3v3102630, Lj1g3v3103880, Lj1g3v3103900, Lj1g3v3104080, Lj1g3v3116340, Lj1g3v3116360, Lj1g3v3116410, Lj1g3v3116460, Lj1g3v3116510, Lj1g3v3116530, Lj1g3v3137730, Lj1g3v3137750, Lj1g3v3137760, Lj1g3v3137890, Lj1g3v3150020, Lj1g3v3150030, Lj1g3v3171160, Lj1g3v3182280, Lj1g3v3182320, Lj1g3v3206750, Lj1g3v3206770,
Lj1g3v3207820, Lj1g3v3218090, Lj1g3v3232380, Lj1g3v3233420, Lj1g3v3254650, Lj1g3v3256700, Lj1g3v3267770, Lj1g3v3317470, Lj1g3v3328710, Lj1g3v3328870, Lj1g3v3328920, Lj1g3v3329050, Lj1g3v3329180, Lj1g3v3329240, Lj1g3v3329730, Lj1g3v3329850, Lj1g3v3330050, Lj1g3v3330410, Lj1g3v3342760, Lj1g3v3343950, Lj1g3v3353990, Lj1g3v3354240, Lj1g3v3358610, Lj1g3v3368880, Lj1g3v3384730,
Lj1g3v3385900, Lj1g3v3390070, Lj1g3v3404290, Lj1g3v3404470, Lj1g3v3405600, Lj1g3v3438870, Lj1g3v3439130, Lj1g3v3443690, Lj1g3v3444000, Lj1g3v3444010, Lj1g3v3444040, Lj1g3v3444270, Lj1g3v3458510, Lj1g3v3458550, Lj1g3v3458570, Lj1g3v3466020, Lj1g3v3476140, Lj1g3v3530550, Lj1g3v3552710, Lj1g3v3552720, Lj1g3v3558160, Lj1g3v3559210, Lj1g3v3580360, Lj1g3v3580520, Lj1g3v3580530,
Lj1g3v3580650, Lj1g3v3580670, Lj1g3v3592770, Lj1g3v3592780, Lj1g3v3597050, Lj1g3v3597080, Lj1g3v3597190, Lj1g3v3608350, Lj1g3v3631660, Lj1g3v3641790, Lj1g3v3641810, Lj1g3v3641820, Lj1g3v3642010, Lj1g3v3642070, Lj1g3v3642130, Lj1g3v3646440, Lj1g3v3690030, Lj1g3v3690100, Lj1g3v3690110, Lj1g3v3690320, Lj1g3v3690350, Lj1g3v3704830, Lj1g3v3704840, Lj1g3v3704870, Lj1g3v3704880,
Lj1g3v3704890, Lj1g3v3705100, Lj1g3v3705120, Lj1g3v3716270, Lj1g3v3716280, Lj1g3v3716370, Lj1g3v3716380, Lj1g3v3717040, Lj1g3v3740560, Lj1g3v3740590, Lj1g3v3754820, Lj1g3v3768300, Lj1g3v3833760, Lj1g3v3833930, Lj1g3v3834070, Lj1g3v3834100, Lj1g3v3834240, Lj1g3v3834280, Lj1g3v3834380, Lj1g3v3835640, Lj1g3v3835710, Lj1g3v3835860, Lj1g3v3846890, Lj1g3v3847340, Lj1g3v3858550,
Lj1g3v3868590, Lj1g3v3870640, Lj1g3v3890980, Lj1g3v3902790, Lj1g3v3902970, Lj1g3v3903000, Lj1g3v3904190, Lj1g3v3904250, Lj1g3v3904330, Lj1g3v3904360, Lj1g3v3905680, Lj1g3v3906700, Lj1g3v3917930, Lj1g3v3943560, Lj1g3v3944910, Lj1g3v3944950, Lj1g3v3944970, Lj1g3v3948050, Lj1g3v3960350, Lj1g3v3960360, Lj1g3v3960370, Lj1g3v3962430, Lj1g3v3975010, Lj1g3v3975130, Lj1g3v3975170,
Lj1g3v3975310, Lj1g3v3975320, Lj1g3v3975330, Lj1g3v3975510, Lj1g3v3975710, Lj1g3v3975790, Lj1g3v3975830, Lj1g3v3975900, Lj1g3v3975970, Lj1g3v3979380, Lj1g3v3979390, Lj1g3v4012870, Lj1g3v4047160, Lj1g3v4047240, Lj1g3v4069200, Lj1g3v4069210, Lj1g3v4081790, Lj1g3v4081900, Lj1g3v4082110, Lj1g3v4083180, Lj1g3v4093260, Lj1g3v4093380, Lj1g3v4094980, Lj1g3v4103630, Lj1g3v4106940,
Lj1g3v4107160, Lj1g3v4118230, Lj1g3v4118240, Lj1g3v4140640, Lj1g3v4141680, Lj1g3v4157110, Lj1g3v4202350, Lj1g3v4226770, Lj1g3v4226910, Lj1g3v4238010, Lj1g3v4251210, Lj1g3v4251220, Lj1g3v4251290, Lj1g3v4252320, Lj1g3v4288770, Lj1g3v4288890, Lj1g3v4289090, Lj1g3v4315310, Lj1g3v4317490, Lj1g3v4317500, Lj1g3v4317520, Lj1g3v4317570, Lj1g3v4317600, Lj1g3v4317650, Lj1g3v4317690,
Lj1g3v4340040, Lj1g3v4382270, Lj1g3v4382280, Lj1g3v4383290, Lj1g3v4383300, Lj1g3v4404370, Lj1g3v4419940, Lj1g3v4419950, Lj1g3v4433200, Lj1g3v4434240, Lj1g3v4434260, Lj1g3v4434270, Lj1g3v4435440, Lj1g3v4446890, Lj1g3v4446900, Lj1g3v4447060, Lj1g3v4467770, Lj1g3v4467980, Lj1g3v4468030, Lj1g3v4482340, Lj1g3v4483580, Lj1g3v4483790, Lj1g3v4484120, Lj1g3v4515560, Lj1g3v4515690,
Lj1g3v4515950, Lj1g3v4528380, Lj1g3v4528410, Lj1g3v4528480, Lj1g3v4528600, Lj1g3v4528670, Lj1g3v4528680, Lj1g3v4538830, Lj1g3v4551230, Lj1g3v4551330, Lj1g3v4552370, Lj1g3v4554520, Lj1g3v4554600, Lj1g3v4564910, Lj1g3v4564920, Lj1g3v4564940, Lj1g3v4564950, Lj1g3v4564960, Lj1g3v4578550, Lj1g3v4578560, Lj1g3v4579050, Lj1g3v4579080, Lj1g3v4579120, Lj1g3v4579180, Lj1g3v4579580,
Lj1g3v4590690, Lj1g3v4590990, Lj1g3v4591170, Lj1g3v4594340, Lj1g3v4614440, Lj1g3v4615500, Lj1g3v4616540, Lj1g3v4646610, Lj1g3v4647660, Lj1g3v4657800, Lj1g3v4657810, Lj1g3v4690440, Lj1g3v4691500, Lj1g3v4691580, Lj1g3v4691640, Lj1g3v4692790, Lj1g3v4692800, Lj1g3v4692940, Lj1g3v4693050, Lj1g3v4694330, Lj1g3v4694340, Lj1g3v4694440, Lj1g3v4699750, Lj1g3v4703000, Lj1g3v4703010,
Lj1g3v4715140, Lj1g3v4717260, Lj1g3v4717310, Lj1g3v4717360, Lj1g3v4717420, Lj1g3v4727870, Lj1g3v4728920, Lj1g3v4729060, Lj1g3v4729090, Lj1g3v4729110, Lj1g3v4729190, Lj1g3v4729320, Lj1g3v4752610, Lj1g3v4752830, Lj1g3v4752900, Lj1g3v4752910, Lj1g3v4753080, Lj1g3v4753300, Lj1g3v4753410, Lj1g3v4763610, Lj1g3v4763720, Lj1g3v4763830, Lj1g3v4763840, Lj1g3v4763880, Lj1g3v4764120,
Lj1g3v4764270, Lj1g3v4764680, Lj1g3v4764860, Lj1g3v4765060, Lj1g3v4765240, Lj1g3v4778420, Lj1g3v4779470, Lj1g3v4789540, Lj1g3v4790730, Lj1g3v4794020, Lj1g3v4804190, Lj1g3v4805260, Lj1g3v4806340, Lj1g3v4806360, Lj1g3v4807650, Lj1g3v4807660, Lj1g3v4807710, Lj1g3v4819930, Lj1g3v4820030, Lj1g3v4830220, Lj1g3v4830340, Lj1g3v4830380, Lj1g3v4830410, Lj1g3v4830640, Lj1g3v4830650,
Lj1g3v4830670, Lj1g3v4831860, Lj1g3v4849450, Lj1g3v4851620, Lj1g3v4862820, Lj1g3v4862890, Lj1g3v4862910, Lj1g3v4863040, Lj1g3v4864270, Lj1g3v4865390, Lj1g3v4896940, Lj1g3v4899030, Lj1g3v4899040, Lj1g3v4913230, Lj1g3v4916300, Lj1g3v4916310, Lj1g3v4917450, Lj1g3v4918630, Lj1g3v4918710, Lj1g3v4919890, Lj1g3v4931110, Lj1g3v4931120, Lj1g3v4931160, Lj1g3v4931420, Lj1g3v4931740,
Lj1g3v4942840, Lj1g3v4942860, Lj1g3v4943880, Lj1g3v4943900, Lj1g3v4954980, Lj1g3v4954990, Lj1g3v4955000, Lj1g3v4955030, Lj1g3v4955040, Lj1g3v4955120, Lj1g3v4955260, Lj1g3v4955440, Lj1g3v4957660, Lj1g3v4958890, Lj1g3v4984110, Lj1g3v4984120, Lj1g3v4995150, Lj1g3v4996210, Lj1g3v4997240, Lj1g3v4997250, Lj1g3v4998360, Lj1g3v4998390, Lj1g3v4998500, Lj1g3v5000610, Lj1g3v5010650,
Lj1g3v5020680, Lj1g3v5020760, Lj1g3v5020860, Lj1g3v5020980, Lj1g3v5021040, Lj1g3v5021110, Lj1g3v5021190, Lj1g3v5032330, Lj1g3v5034490, Lj1g3v5034710, Lj1g3v5034740, Lj1g3v5035090, Lj1g3v5038190, Lj1g3v5048260, Lj1g3v5048270, Lj1g3v5048290, Lj1g3v5048300, Lj1g3v5060680, Lj1g3v5061290, Lj1g3v5062560, Lj1g3v5062780, Lj1g3v5062780.4, Lj1g3v5062780.5, Lj2g3v0000080, Lj2g3v0000150,
Lj2g3v0000270, Lj2g3v0025870, Lj2g3v0025920, Lj2g3v0039320, Lj2g3v0039360, Lj2g3v0039370, Lj2g3v0039380, Lj2g3v0039390, Lj2g3v0040430, Lj2g3v0044800, Lj2g3v0046130, Lj2g3v0049390, Lj2g3v0062390, Lj2g3v0077540, Lj2g3v0077550, Lj2g3v0077670, Lj2g3v0092570, Lj2g3v0136450, Lj2g3v0167040, Lj2g3v0178240, Lj2g3v0178250, Lj2g3v0205570, Lj2g3v0205740, Lj2g3v0237310, Lj2g3v0276480,
Lj2g3v0276550, Lj2g3v0276640, Lj2g3v0276780, Lj2g3v0286850, Lj2g3v0343910, Lj2g3v0345030, Lj2g3v0346240, Lj2g3v0357280, Lj2g3v0360210, Lj2g3v0371560, Lj2g3v0435400, Lj2g3v0473860, Lj2g3v0483910, Lj2g3v0509080, Lj2g3v0520120, Lj2g3v0523400, Lj2g3v0533700, Lj2g3v0561110, Lj2g3v0571340, Lj2g3v0571690, Lj2g3v0593030, Lj2g3v0604120, Lj2g3v0620880, Lj2g3v0620910, Lj2g3v0621120,
Lj2g3v0621130, Lj2g3v0621210, Lj2g3v0621760, Lj2g3v0621780, Lj2g3v0632050, Lj2g3v0632060, Lj2g3v0632110, Lj2g3v0632410, Lj2g3v0632550, Lj2g3v0632660, Lj2g3v0632690, Lj2g3v0634990, Lj2g3v0635280, Lj2g3v0635520, Lj2g3v0635580, Lj2g3v0635620, Lj2g3v0635790, Lj2g3v0635800, Lj2g3v0636070, Lj2g3v0636100, Lj2g3v0636450, Lj2g3v0636870, Lj2g3v0658250, Lj2g3v0661330, Lj2g3v0661410,
Lj2g3v0661590, Lj2g3v0661670, Lj2g3v0662740.2, Lj2g3v0662750, Lj2g3v0690050, Lj2g3v0690110, Lj2g3v0690140, Lj2g3v0690160, Lj2g3v0690400, Lj2g3v0694650, Lj2g3v0704890, Lj2g3v0704960, Lj2g3v0719120, Lj2g3v0727350, Lj2g3v0741920, Lj2g3v0741990, Lj2g3v0742070, Lj2g3v0742080, Lj2g3v0743230, Lj2g3v0743240, Lj2g3v0766390, Lj2g3v0766630, Lj2g3v0776870, Lj2g3v0777050, Lj2g3v0777310,
Lj2g3v0777320, Lj2g3v0777330, Lj2g3v0777340, Lj2g3v0777380, Lj2g3v0779490, Lj2g3v0780570, Lj2g3v0783700, Lj2g3v0798830, Lj2g3v0808880, Lj2g3v0810980, Lj2g3v0812030, Lj2g3v0813060, Lj2g3v0813210, Lj2g3v0835860, Lj2g3v0849010, Lj2g3v0855240, Lj2g3v0855270, Lj2g3v0856590, Lj2g3v0878990, Lj2g3v0879020, Lj2g3v0893290, Lj2g3v0911760, Lj2g3v0913110, Lj2g3v0914280, Lj2g3v0914420,
Lj2g3v0914430, Lj2g3v0914610, Lj2g3v0914770, Lj2g3v0914840, Lj2g3v0914940, Lj2g3v0915120, Lj2g3v0916160, Lj2g3v0916170, Lj2g3v0916190, Lj2g3v0918400, Lj2g3v0919460, Lj2g3v0919480, Lj2g3v0933990, Lj2g3v0934000, Lj2g3v0934030, Lj2g3v1002560, Lj2g3v1012870, Lj2g3v1014110, Lj2g3v1014260, Lj2g3v1014340, Lj2g3v1014400, Lj2g3v1014460, Lj2g3v1019970, Lj2g3v1020070, Lj2g3v1022230,
Lj2g3v1022370, Lj2g3v1022380, Lj2g3v1022530, Lj2g3v1024120, Lj2g3v1034350, Lj2g3v1034370, Lj2g3v1034530, Lj2g3v1035900, Lj2g3v1035910, Lj2g3v1058120, Lj2g3v1068370, Lj2g3v1068470, Lj2g3v1068590, Lj2g3v1068600, Lj2g3v1068620, Lj2g3v1068720, Lj2g3v1068790, Lj2g3v1069050, Lj2g3v1069060, Lj2g3v1069140, Lj2g3v1102910, Lj2g3v1105100, Lj2g3v1105310, Lj2g3v1154110, Lj2g3v1155280,
Lj2g3v1155590, Lj2g3v1155650, Lj2g3v1155670, Lj2g3v1172450, Lj2g3v1182640, Lj2g3v1182840, Lj2g3v1196400, Lj2g3v1196530, Lj2g3v1196690, Lj2g3v1199930, Lj2g3v1199960, Lj2g3v1199990, Lj2g3v1200000, Lj2g3v1201240, Lj2g3v1201250, Lj2g3v1242220, Lj2g3v1252540, Lj2g3v1252700, Lj2g3v1252730, Lj2g3v1252740, Lj2g3v1277260, Lj2g3v1294200, Lj2g3v1338930, Lj2g3v1339020, Lj2g3v1349170,
Lj2g3v1349310, Lj2g3v1351570, Lj2g3v1353630, Lj2g3v1365820, Lj2g3v1365860, Lj2g3v1378750, Lj2g3v1378950, Lj2g3v1378960, Lj2g3v1389130, Lj2g3v1389320, Lj2g3v1389430, Lj2g3v1402700, Lj2g3v1402710, Lj2g3v1415030, Lj2g3v1415140, Lj2g3v1415150, Lj2g3v1415360, Lj2g3v1415390, Lj2g3v1415410, Lj2g3v1415430, Lj2g3v1415490, Lj2g3v1415510, Lj2g3v1425530, Lj2g3v1425540, Lj2g3v1436910,
Lj2g3v1437100, Lj2g3v1438440, Lj2g3v1439670, Lj2g3v1453880, Lj2g3v1453900, Lj2g3v1455070, Lj2g3v1455080, Lj2g3v1455160, Lj2g3v1457550, Lj2g3v1467760, Lj2g3v1467890, Lj2g3v1467900, Lj2g3v1468020, Lj2g3v1468090, Lj2g3v1468180, Lj2g3v1468280, Lj2g3v1468310, Lj2g3v1468330, Lj2g3v1468400, Lj2g3v1470830, Lj2g3v1470840, Lj2g3v1471900, Lj2g3v1472950, Lj2g3v1495090, Lj2g3v1497180,
Lj2g3v1499250, Lj2g3v1499260, Lj2g3v1499270, Lj2g3v1499280, Lj2g3v1509450, Lj2g3v1509530, Lj2g3v1510690, Lj2g3v1510700, Lj2g3v1510710, Lj2g3v1510820, Lj2g3v1533020, Lj2g3v1534060, Lj2g3v1536140, Lj2g3v1536300, Lj2g3v1549610, Lj2g3v1549620, Lj2g3v1549780, Lj2g3v1550070, Lj2g3v1550280, Lj2g3v1550360, Lj2g3v1550370, Lj2g3v1574130, Lj2g3v1574140, Lj2g3v1587490, Lj2g3v1589610,
Lj2g3v1602030, Lj2g3v1613150, Lj2g3v1623180, Lj2g3v1643300, Lj2g3v1644330, Lj2g3v1645540, Lj2g3v1647880, Lj2g3v1649190, Lj2g3v1659240, Lj2g3v1659440, Lj2g3v1659550, Lj2g3v1670820, Lj2g3v1670830, Lj2g3v1691060, Lj2g3v1691100, Lj2g3v1695240, Lj2g3v1705400, Lj2g3v1718720, Lj2g3v1728770, Lj2g3v1729060, Lj2g3v1729070, Lj2g3v1730200, Lj2g3v1730210, Lj2g3v1732320, Lj2g3v1732340,
Lj2g3v1732350, Lj2g3v1732360, Lj2g3v1734740, Lj2g3v1734750, Lj2g3v1757180, Lj2g3v1758440, Lj2g3v1758480, Lj2g3v1758490, Lj2g3v1768680, Lj2g3v1805140, Lj2g3v1827310, Lj2g3v1828590, Lj2g3v1829920, Lj2g3v1834040, Lj2g3v1838170, Lj2g3v1848190, Lj2g3v1849260, Lj2g3v1851420, Lj2g3v1873580, Lj2g3v1876630, Lj2g3v1890880, Lj2g3v1890950, Lj2g3v1890970, Lj2g3v1904430, Lj2g3v1904490,
Lj2g3v1904510, Lj2g3v1925650, Lj2g3v1925730, Lj2g3v1925750, Lj2g3v1925760, Lj2g3v1928880, Lj2g3v1928890, Lj2g3v1965100, Lj2g3v1965110, Lj2g3v1968180, Lj2g3v1968320, Lj2g3v1968330, Lj2g3v1968370, Lj2g3v1979620, Lj2g3v1979630, Lj2g3v1979690, Lj2g3v1980770, Lj2g3v1983990, Lj2g3v1984360, Lj2g3v1984460, Lj2g3v1984480, Lj2g3v1984540, Lj2g3v1984550, Lj2g3v1984770, Lj2g3v1985010,
Lj2g3v1985310, Lj2g3v1988590, Lj2g3v1988680, Lj2g3v1989060, Lj2g3v1989210, Lj2g3v2001540, Lj2g3v2001730, Lj2g3v2001740, Lj2g3v2002030, Lj2g3v2002240, Lj2g3v2002410, Lj2g3v2002670, Lj2g3v2014160, Lj2g3v2017340, Lj2g3v2017420, Lj2g3v2017520, Lj2g3v2017590, Lj2g3v2028910, Lj2g3v2051020, Lj2g3v2051150, Lj2g3v2083360, Lj2g3v2083380, Lj2g3v2086570, Lj2g3v2087590, Lj2g3v2087800,
Lj2g3v2087830, Lj2g3v2087880, Lj2g3v2087910, Lj2g3v2088000, Lj2g3v2088140, Lj2g3v2089570, Lj2g3v2099840, Lj2g3v2100890, Lj2g3v2102980, Lj2g3v2102980.3, Lj2g3v2102980.4, Lj2g3v2103070, Lj2g3v2124250, Lj2g3v2124610, Lj2g3v2125450, Lj2g3v2125460, Lj2g3v2125550, Lj2g3v2125560, Lj2g3v2125730, Lj2g3v2125870, Lj2g3v2135940, Lj2g3v2136040, Lj2g3v2136050, Lj2g3v2171870, Lj2g3v2173010,
Lj2g3v2183140, Lj2g3v2183290, Lj2g3v2185510, Lj2g3v2197630, Lj2g3v2197640, Lj2g3v2221850, Lj2g3v2223010, Lj2g3v2234060, Lj2g3v2234090, Lj2g3v2256240, Lj2g3v2256310, Lj2g3v2256400, Lj2g3v2278540, Lj2g3v2278550, Lj2g3v2304820, Lj2g3v2314850, Lj2g3v2315150, Lj2g3v2315180, Lj2g3v2315200, Lj2g3v2326320, Lj2g3v2350490, Lj2g3v2378040, Lj2g3v2378050, Lj2g3v2400260, Lj2g3v2400270,
Lj2g3v2411370, Lj2g3v2414670, Lj2g3v2414780, Lj2g3v2447110, Lj2g3v2448200, Lj2g3v2448210, Lj2g3v2485700, Lj2g3v2496740, Lj2g3v2507840, Lj2g3v2532150, Lj2g3v2532270, Lj2g3v2542800, Lj2g3v2543810, Lj2g3v2560080, Lj2g3v2560100, Lj2g3v2572180, Lj2g3v2574420, Lj2g3v2657250, Lj2g3v2660410, Lj2g3v2661540, Lj2g3v2661550, Lj2g3v2661600, Lj2g3v2736520, Lj2g3v2736530, Lj2g3v2736590,
Lj2g3v2736610, Lj2g3v2748690, Lj2g3v2748860, Lj2g3v2771210, Lj2g3v2772310, Lj2g3v2772370, Lj2g3v2794480, Lj2g3v2827780, Lj2g3v2828840, Lj2g3v2833010, Lj2g3v2843640, Lj2g3v2856020, Lj2g3v2878270, Lj2g3v2878290, Lj2g3v2878320, Lj2g3v2900180, Lj2g3v2900190, Lj2g3v2902460, Lj2g3v2902470, Lj2g3v2902480, Lj2g3v2904670, Lj2g3v2904710.2, Lj2g3v2904710.3, Lj2g3v2904740, Lj2g3v2904820,
Lj2g3v2904980, Lj2g3v2905060, Lj2g3v2925300.3, Lj2g3v2937450, Lj2g3v2937460, Lj2g3v2948500, Lj2g3v2959630, Lj2g3v2974870, Lj2g3v2986010, Lj2g3v2986060, Lj2g3v2986070, Lj2g3v2997220, Lj2g3v3007320, Lj2g3v3007330, Lj2g3v3019690, Lj2g3v3021750, Lj2g3v3022900, Lj2g3v3022950, Lj2g3v3034030, Lj2g3v3034060, Lj2g3v3055300, Lj2g3v3055310, Lj2g3v3056330, Lj2g3v3058520, Lj2g3v3073980,
Lj2g3v3085360, Lj2g3v3086520, Lj2g3v3088310, Lj2g3v3102770, Lj2g3v3106030, Lj2g3v3106050, Lj2g3v3106060, Lj2g3v3106080, Lj2g3v3106230, Lj2g3v3106240, Lj2g3v3106250, Lj2g3v3106320, Lj2g3v3109790, Lj2g3v3124220, Lj2g3v3125360, Lj2g3v3127960, Lj2g3v3132450, Lj2g3v3133960, Lj2g3v3164070, Lj2g3v3164190, Lj2g3v3188360, Lj2g3v3188420, Lj2g3v3209740, Lj2g3v3210780, Lj2g3v3222870,
Lj2g3v3224010, Lj2g3v3224030, Lj2g3v3224570, Lj2g3v3260160, Lj2g3v3292410, Lj2g3v3303500, Lj2g3v3303520, Lj2g3v3318990, Lj2g3v3319110, Lj2g3v3335040, Lj2g3v3336110, Lj2g3v3337810, Lj2g3v3339080, Lj2g3v3339220, Lj2g3v3339470, Lj2g3v3339610, Lj2g3v3339630, Lj2g3v3339640, Lj2g3v3339680, Lj2g3v3340800, Lj2g3v3413290, Lj2g3v3413410, Lj3g3v0002070, Lj3g3v0012300, Lj3g3v0030630,
Lj3g3v0042030, Lj3g3v0116140.2, Lj3g3v0129280, Lj3g3v0139490, Lj3g3v0139610, Lj3g3v0139620, Lj3g3v0150710, Lj3g3v0235100, Lj3g3v0258350, Lj3g3v0258360, Lj3g3v0273590, Lj3g3v0275720, Lj3g3v0276860, Lj3g3v0276870, Lj3g3v0289930, Lj3g3v0290160, Lj3g3v0290290, Lj3g3v0290350, Lj3g3v0290360, Lj3g3v0290390, Lj3g3v0290420, Lj3g3v0290510, Lj3g3v0290540, Lj3g3v0290600, Lj3g3v0290620,
Lj3g3v0306960, Lj3g3v0307990, Lj3g3v0312140, Lj3g3v0313150, Lj3g3v0323270, Lj3g3v0323520, Lj3g3v0338960, Lj3g3v0370380, Lj3g3v0370470, Lj3g3v0370480, Lj3g3v0370490, Lj3g3v0381670, Lj3g3v0392790, Lj3g3v0397040, Lj3g3v0397090.2, Lj3g3v0397410, Lj3g3v0421650, Lj3g3v0422700, Lj3g3v0424020, Lj3g3v0424030, Lj3g3v0424200, Lj3g3v0425260, Lj3g3v0427300, Lj3g3v0427330, Lj3g3v0428410,
Lj3g3v0428840, Lj3g3v0428870, Lj3g3v0428960, Lj3g3v0429150, Lj3g3v0429230, Lj3g3v0429360, Lj3g3v0429370, Lj3g3v0429380, Lj3g3v0429420, Lj3g3v0429630, Lj3g3v0459900, Lj3g3v0460950, Lj3g3v0461100, Lj3g3v0461260, Lj3g3v0461270, Lj3g3v0461560, Lj3g3v0461750, Lj3g3v0462050, Lj3g3v0462070, Lj3g3v0462100, Lj3g3v0462120, Lj3g3v0462230, Lj3g3v0462320, Lj3g3v0462340, Lj3g3v0462360,
Lj3g3v0462380, Lj3g3v0462470, Lj3g3v0463550, Lj3g3v0477970, Lj3g3v0478010, Lj3g3v0478070, Lj3g3v0512940, Lj3g3v0512970, Lj3g3v0514050, Lj3g3v0526190, Lj3g3v0537460, Lj3g3v0549580, Lj3g3v0564950, Lj3g3v0564960, Lj3g3v0564970, Lj3g3v0599580, Lj3g3v0612680, Lj3g3v0618100, Lj3g3v0618140, Lj3g3v0619280, Lj3g3v0619300, Lj3g3v0669060, Lj3g3v0669130, Lj3g3v0669140, Lj3g3v0680270,
Lj3g3v0681730, Lj3g3v0681770, Lj3g3v0681830, Lj3g3v0683920, Lj3g3v0685970, Lj3g3v0718740, Lj3g3v0718750, Lj3g3v0718760, Lj3g3v0718770, Lj3g3v0730050, Lj3g3v0730110, Lj3g3v0730230, Lj3g3v0730350, Lj3g3v0730370, Lj3g3v0754960, Lj3g3v0754970, Lj3g3v0755500, Lj3g3v0765870, Lj3g3v0786220, Lj3g3v0787270, Lj3g3v0797460, Lj3g3v0807680, Lj3g3v0807700, Lj3g3v0821030, Lj3g3v0821090,
Lj3g3v0821160, Lj3g3v0821170, Lj3g3v0821250, Lj3g3v0821390, Lj3g3v0826080, Lj3g3v0826110, Lj3g3v0828270, Lj3g3v0838300, Lj3g3v0840540, Lj3g3v0893730, Lj3g3v0893740, Lj3g3v0893750, Lj3g3v0917050, Lj3g3v0917060, Lj3g3v0928230, Lj3g3v0928240, Lj3g3v0931330, Lj3g3v0936550, Lj3g3v0937850, Lj3g3v0937860, Lj3g3v0938080, Lj3g3v0938090, Lj3g3v0948390, Lj3g3v0948990, Lj3g3v0950600,
Lj3g3v0950720, Lj3g3v0950780, Lj3g3v0950810, Lj3g3v0951080, Lj3g3v0965680, Lj3g3v0965770, Lj3g3v0965780, Lj3g3v0965840, Lj3g3v0965860, Lj3g3v0965880, Lj3g3v0965990, Lj3g3v0966100, Lj3g3v1010910, Lj3g3v1011090, Lj3g3v1011140, Lj3g3v1011150, Lj3g3v1015440, Lj3g3v1015560, Lj3g3v1036620, Lj3g3v1038710, Lj3g3v1038840, Lj3g3v1048870, Lj3g3v1048900, Lj3g3v1048920, Lj3g3v1049020,
Lj3g3v1061160, Lj3g3v1061180, Lj3g3v1061310, Lj3g3v1062530, Lj3g3v1063690, Lj3g3v1064840, Lj3g3v1089450, Lj3g3v1101710, Lj3g3v1112950, Lj3g3v1113340, Lj3g3v1113480, Lj3g3v1113490, Lj3g3v1113500, Lj3g3v1113510, Lj3g3v1113610, Lj3g3v1124750, Lj3g3v1132680, Lj3g3v1143750, Lj3g3v1145900, Lj3g3v1146010, Lj3g3v1169170, Lj3g3v1182390, Lj3g3v1261120, Lj3g3v1261130, Lj3g3v1292350,
Lj3g3v1294530, Lj3g3v1295880, Lj3g3v1295940, Lj3g3v1297310, Lj3g3v1309560, Lj3g3v1309570, Lj3g3v1314840, Lj3g3v1314850, Lj3g3v1314880, Lj3g3v1335970, Lj3g3v1340580, Lj3g3v1341630, Lj3g3v1342680, Lj3g3v1353740, Lj3g3v1365900, Lj3g3v1378010, Lj3g3v1378150, Lj3g3v1378270, Lj3g3v1378280, Lj3g3v1378420, Lj3g3v1393710, Lj3g3v1393740, Lj3g3v1404030, Lj3g3v1405270, Lj3g3v1411770,
Lj3g3v1417000, Lj3g3v1421840, Lj3g3v1428120, Lj3g3v1438160, Lj3g3v1487190, Lj3g3v1507310, Lj3g3v1507340, Lj3g3v1541330, Lj3g3v1541360, Lj3g3v1543500, Lj3g3v1556600, Lj3g3v1581610, Lj3g3v1591690, Lj3g3v1618230, Lj3g3v1618350, Lj3g3v1631680, Lj3g3v1631690, Lj3g3v1631860, Lj3g3v1641950, Lj3g3v1642010, Lj3g3v1642020, Lj3g3v1642080, Lj3g3v1665690, Lj3g3v1729090, Lj3g3v1739300,
Lj3g3v1770650, Lj3g3v1788840, Lj3g3v1789080, Lj3g3v1790360, Lj3g3v1790370, Lj3g3v1810490, Lj3g3v1820590, Lj3g3v1820600, Lj3g3v1820660, Lj3g3v1831860, Lj3g3v1831930, Lj3g3v1834170, Lj3g3v1844260, Lj3g3v1855310, Lj3g3v1865980, Lj3g3v1876050, Lj3g3v1876090, Lj3g3v1906500, Lj3g3v1931820, Lj3g3v1931830, Lj3g3v1953350, Lj3g3v1953550, Lj3g3v1957930, Lj3g3v1993750, Lj3g3v1993850,
Lj3g3v1993870, Lj3g3v1993880, Lj3g3v2003920, Lj3g3v2015990, Lj3g3v2016000, Lj3g3v2026010, Lj3g3v2027450, Lj3g3v2038740, Lj3g3v2042250, Lj3g3v2043290, Lj3g3v2054310, Lj3g3v2054320, Lj3g3v2054360, Lj3g3v2054390, Lj3g3v2055480, Lj3g3v2095950, Lj3g3v2095960, Lj3g3v2172570, Lj3g3v2172580, Lj3g3v2172590, Lj3g3v2172720, Lj3g3v2173740, Lj3g3v2187000, Lj3g3v2187050, Lj3g3v2200280,
Lj3g3v2236800, Lj3g3v2247050, Lj3g3v2247080, Lj3g3v2247220, Lj3g3v2248300, Lj3g3v2284460, Lj3g3v2286540, Lj3g3v2296570, Lj3g3v2309720, Lj3g3v2309730, Lj3g3v2310010, Lj3g3v2314190, Lj3g3v2315530, Lj3g3v2315540, Lj3g3v2318020, Lj3g3v2318030, Lj3g3v2318050, Lj3g3v2318080, Lj3g3v2318210, Lj3g3v2318240, Lj3g3v2318270, Lj3g3v2318280, Lj3g3v2320510, Lj3g3v2320530, Lj3g3v2320550
